Organism: Achromobacter insolitus. Proteins placed by automatic annotation (unreviewed entries).

Sub-pathway: 5-oxo-4,5-dihydro-2-furylacetate from catechol
Step 3 of 3: muconolactone Delta-isomerase (EC 5.3.3.4). Genes: catC (LMG6000_04699, A0A6S7F6K3)
  (S)-muconolactone = (4,5-dihydro-5-oxofuran-2-yl)-acetate [RHEA:12348]

Pathway: beta-ketoadipate pathway (aromatic compound metabolism) in Achromobacter insolitus.
